ergosterol biosynthesis II in Undaria pinnatifida
Subsystem of 16bestgem Undaria pinnatifida, a genome-scale metabolic model of Undaria pinnatifida. It holds 3 reactions and 4 genes.

reaction | equation | compartment | EC | gene rule | PMID
RXN-13883 | fungisterol + 2 a ferrocytochrome b5 + dioxygen + 2 H+ → ergosta-5,7-dienol + 2 a ferricytochrome b5 + 2 H2O | cytosol | - | (UNPIN0284CG0130) or (UNPIN0088CG0370) | -
RXN-20445 | 3 dioxygen + 4α, 14α-dimethyl ergosta-8,25(27)-dienol + 3 a reduced [NADPH-hemoprotein reductase] → 4α-methyl ergosta-8,14,25(27)-trienol + formate + 3 an oxidized [NADPH-hemoprotein reductase] + 4 H2O + H+ | cytosol | - | UNPIN0136CG0250 | -
RXN-20446 | 4α-methyl ergosta-8,14,25(27)-trienol + NADPH + H+ → 4α-methyl ergosta-8,25(27)-dienol + NADP+ | cytosol | - | UNPIN0125CG0290 | -